MapMan bin: Carbohydrate metabolism > nucleotide sugar biosynthesis > UDP-L-arabinose biosynthesis > salvage biosynthesis
Species: Helianthus annuus
Database: MapMan bin assignment (PLAZA 5.0)
Identifier: 3.13.7.2
Parent bin: Carbohydrate metabolism > nucleotide sugar biosynthesis > UDP-L-arabinose biosynthesis
Child terms with annotated genes: Carbohydrate metabolism > nucleotide sugar biosynthesis > UDP-L-arabinose biosynthesis > salvage biosynthesis > L-arabinose kinase (2)

Carbohydrate metabolism > nucleotide sugar biosynthesis > UDP-L-arabinose biosynthesis > salvage biosynthesis > L-arabinose kinase (2):
HanXRQChr17g0539291, HanXRQChr12g0384051
